Organism: Limnochorda pilosa. Proteins placed by automatic annotation (unreviewed entries).

Sub-pathway: L-serine from 3-phospho-D-glycerate
Step 1 of 3: phosphoglycerate dehydrogenase (EC 1.1.1.95); 2-oxoglutarate reductase (EC 1.1.1.399). Genes: LIP_1256 (A0A0K2SJ34)
  (2R)-3-phosphoglycerate + NAD(+) = 3-phosphooxypyruvate + NADH + H(+) [RHEA:12641]
  (R)-2-hydroxyglutarate + NAD(+) = 2-oxoglutarate + NADH + H(+) [RHEA:49612]

Pathway: L-serine biosynthesis (amino-acid biosynthesis) in Limnochorda pilosa.
